MapMan bin: Vesicle trafficking > post-Golgi trafficking > target membrane fusion > membrane fusion complexes > R-type SNARE longin components > SEC22-group component
Species: Oryza brachyantha
Database: MapMan bin assignment (PLAZA 5.0)
Identifier: 22.3.5.1.5.3
Parent bin: Vesicle trafficking > post-Golgi trafficking > target membrane fusion > membrane fusion complexes > R-type SNARE longin components

Genes assigned to this bin (1):
- LOC102705237 (25.3 kDa vesicle transport protein)
